Cell cycle organisation > mitosis and meiosis > meiotic recombination > meiotic crossover > FIGL1-FLIP meiotic crossover regulator complex > ATPase component FIGL1
Pisum sativum, MapMan bin assignment (PLAZA 5.0)

Identifier: 13.3.5.5.5.1
Parent bin: Cell cycle organisation > mitosis and meiosis > meiotic recombination > meiotic crossover > FIGL1-FLIP meiotic crossover regulator complex

Genes assigned to this bin (1):
- Psat1g085760
